Amino acid metabolism > biosynthesis > pyruvate family > pyruvate-derived amino acids > leucine > isopropylmalate isomerase heterodimer
Arabidopsis thaliana, MapMan bin assignment (PLAZA 5.0)

Identifier: 4.1.3.2.5.2
Parent bin: Amino acid metabolism > biosynthesis > pyruvate family > pyruvate-derived amino acids > leucine
Child terms with annotated genes: Amino acid metabolism > biosynthesis > pyruvate family > pyruvate-derived amino acids > leucine > isopropylmalate isomerase heterodimer > large subunit (1); Amino acid metabolism > biosynthesis > pyruvate family > pyruvate-derived amino acids > leucine > isopropylmalate isomerase heterodimer > small subunit (3)

Amino acid metabolism > biosynthesis > pyruvate family > pyruvate-derived amino acids > leucine > isopropylmalate isomerase heterodimer > large subunit (1):
- IIL1 (isopropyl malate isomerase large subunit 1)

Amino acid metabolism > biosynthesis > pyruvate family > pyruvate-derived amino acids > leucine > isopropylmalate isomerase heterodimer > small subunit (3):
IPMI2, IPMI1, AT2G43090
